Steroid degradation - Pseudomonas multiresinivorans
KEGG pathway pmui00984
Organism: Pseudomonas multiresinivorans (Prokaryotes > Bacteria > other Gammaproteobacteria > Pseudomonas)
Genes are placed on KEGG's reference pathway by orthology. The organism may not use every step.
Class: Metabolism > Xenobiotics biodegradation and metabolism

## Reactions
3-[(3aS,4S,5R,7aS)-5-Hydroxy-7a-methyl-1-oxooctahydro-1H-inden-4-yl]-3-oxopropanoyl-CoA => Acetyl-CoA + (3aS,4S,5R,7aS)-5-Hydroxy-7a-methyl-1-oxooctahydro-1H-indene-4-carboxyl-CoA. 3-[(3aS,4S,5R,7aS)-5-Hydroxy-7a-methyl-1-oxooctahydro-1H-inden-4-yl]-3-oxopropanoyl-CoA + CoA <=> (3aS,4S,5R,7aS)-5-Hydroxy-7a-methyl-1-oxooctahydro-1H-indene-4-carboxyl-CoA + Acetyl-CoA (R13479, EC 2.3.1.16). Catalysed by acetyl-CoA acyltransferase: G4G71_11925, G4G71_12540, fadA (G4G71_20290), G4G71_24230.
9-Carboxy-6-methyl-3,7-dioxononanoyl-CoA => Acetyl-CoA + 7-Carboxy-4-methyl-5-oxoheptanoyl-CoA. 9-Carboxy-6-methyl-3,7-dioxononanoyl-CoA + CoA <=> 7-Carboxy-4-methyl-5-oxoheptanoyl-CoA + Acetyl-CoA (R13483, EC 2.3.1.16). Catalysed by acetyl-CoA acyltransferase: G4G71_11925, G4G71_12540, fadA, G4G71_24230.
(25R)-3-Oxocholest-4-en-26-oyl-CoA <=> (25S)-3-Oxocholest-4-en-26-oyl-CoA (R13462, EC 5.1.99.4). Catalysed by alpha-methylacyl-CoA racemase: G4G71_09930, G4G71_17150.
3,24-Dioxocholest-4-en-26-oyl-CoA => Propanoyl-CoA + 3-Oxochol-4-en-24-oyl-CoA. 3,24-Dioxocholest-4-en-26-oyl-CoA + CoA <=> 3-Oxochol-4-en-24-oyl-CoA + Propanoyl-CoA (R13467, EC 2.3.1.16). Catalysed by acetyl-CoA acyltransferase: G4G71_11925, G4G71_12540, fadA, G4G71_24230.
3,22-Dioxochol-4-en-24-oyl-CoA => Acetyl-CoA + 3-Oxopregnene-20-carboxyl-CoA. 3,22-Dioxochol-4-en-24-oyl-CoA + CoA <=> 3-Oxopregnene-20-carboxyl-CoA + Acetyl-CoA (R13471, EC 2.3.1.16). Catalysed by acetyl-CoA acyltransferase: G4G71_11925, G4G71_12540, fadA, G4G71_24230.
